One subsystem of PanModelwithfullOG (Yeast-Species-GEMs, pan), a genome-scale metabolic model of Saccharomyces cerevisiae S288C: 29 reactions and 28 genes.

1. 1,3-beta-glucan synthase, EC 2.4.1.34
   UDP-D-glucose [cytoplasm] -> (1->3)-beta-D-glucan [cell envelope] + H+ [cytoplasm] + UDP [cytoplasm]
   Genes: (Metschnikowia_matae_maris@Seq_7002 and Nakaseomyces_nivariensis@Seq_1457) or (Metschnikowia_matae_maris@Seq_7002 and ELO2) or (GSC2 and Nakaseomyces_nivariensis@Seq_1457) or (GSC2 and ELO2) or (yHAB134_Kazachstania_turicensis@Seq_4798 and Nakaseomyces_nivariensis@Seq_1457) or (yHAB134_Kazachstania_turicensis@Seq_4798 and ELO2) or (yHAB153_Kazachstania_rosinii@Seq_4302 and Nakaseomyces_nivariensis@Seq_1457) or (yHAB153_Kazachstania_rosinii@Seq_4302 and ELO2) or (yHMPu5000034631_Martiniozyma_abiesophila@Seq_2206 and Nakaseomyces_nivariensis@Seq_1457) or (yHMPu5000034631_Martiniozyma_abiesophila@Seq_2206 and ELO2) or (yHMPu5000034946_Ambrosiozyma_oregonensis@Seq_4955 and Nakaseomyces_nivariensis@Seq_1457) or (yHMPu5000034946_Ambrosiozyma_oregonensis@Seq_4955 and ELO2) or (yHMPu5000035665_Middelhovenomyces_tepae@Seq_3899 and Nakaseomyces_nivariensis@Seq_1457) or (yHMPu5000035665_Middelhovenomyces_tepae@Seq_3899 and ELO2) or (yHMPu5000035675_Kregervanrija_fluxuum@Seq_3434 and Nakaseomyces_nivariensis@Seq_1457) or (yHMPu5000035675_Kregervanrija_fluxuum@Seq_3434 and ELO2) or Metschnikowia_matae_maris@Seq_7002 or GSC2 or yHAB134_Kazachstania_turicensis@Seq_4798 or yHAB153_Kazachstania_rosinii@Seq_4302 or yHMPu5000034631_Martiniozyma_abiesophila@Seq_2206 or yHMPu5000034946_Ambrosiozyma_oregonensis@Seq_4955 or yHMPu5000035665_Middelhovenomyces_tepae@Seq_3899 or yHMPu5000035675_Kregervanrija_fluxuum@Seq_3434

2. catalase, EC 1.11.1.6
   2 hydrogen peroxide -> 2 H2O + oxygen  (peroxisome)
   Genes: CTA1 or yHAB166_Kazachstania_yakushimaensis@Seq_1553 or yHMPu5000035261_Candida_ponderosae@Seq_2927

3. glycerol-3-phosphate dehydrogenase (NAD), EC 1.1.1.8
   dihydroxyacetone phosphate + H+ + NADH -> glycerol 3-phosphate + NAD  (cytoplasm)
   Genes: GPD2

4. glycerol-3-phosphate dehydrogenase (NAD), EC 1.1.1.8
   dihydroxyacetone phosphate + H+ + NADH -> glycerol 3-phosphate + NAD  (mitochondrion)
   Genes: GPD2

5. L-lactaldehyde:NADP+ 1-oxidoreductase, EC 1.1.1.-, 1.1.1.21, 1.1.1.265, 1.1.1.283
   H+ + methylglyoxal + NADPH -> (S)-lactaldehyde + NADP(+)  (cytoplasm)
   Genes: Tetrapisispora_phaffii@Seq_3684 or YGL039W or GRE3 or yHAB159_Kazachstania_solicola@Seq_1424 or yHAB160_Kazachstania_kunashirensis@Seq_5180 or yHMPu5000026142_Citeromyces_matritensis@Seq_4894 or yHMPu5000035046_Barnettozyma_populi@Seq_3049

6. phosphatidylinositol 4-kinase (1-16:0, 2-16:1), cell envelope, EC 2.7.1.67
   ATP + 1-phosphatidyl-1D-myo-inositol (1-16:0, 2-16:1) -> H+ + ADP + 1-phosphatidyl-1D-myo-inositol 4-phosphate (1-16:0, 2-16:1)  (cell envelope)
   Genes: Lachancea_waltii@Seq_3660 or Lachancea_waltii@Seq_4972 or LSB6 or STT4 or yHMPu5000034952_Citeromyces_siamensis@Seq_886

7. PI 4-P 5-kinase (1-16:0, 2-16:1), cell envelope, EC 2.7.1.68
   ATP + 1-phosphatidyl-1D-myo-inositol 4-phosphate (1-16:0, 2-16:1) -> H+ + ADP + 1-phosphatidyl-1D-myo-inositol 4,5-bisphosphate (1-16:0, 2-16:1)  (cell envelope)
   Genes: MSS4 or yHAB143_Kazachstania_siamensis@Seq_2674

8. phosphatidylinositol 4-kinase (1-16:1, 2-16:1), cell envelope, EC 2.7.1.67
   ATP + 1-phosphatidyl-1D-myo-inositol (1-16:1, 2-16:1) -> H+ + ADP + 1-phosphatidyl-1D-myo-inositol 4-phosphate (1-16:1, 2-16:1)  (cell envelope)
   Genes: Lachancea_waltii@Seq_3660 or Lachancea_waltii@Seq_4972 or LSB6 or STT4 or yHMPu5000034952_Citeromyces_siamensis@Seq_886

9. PI 4-P 5-kinase (1-16:1, 2-16:1), cell envelope, EC 2.7.1.68
   ATP + 1-phosphatidyl-1D-myo-inositol 4-phosphate (1-16:1, 2-16:1) -> H+ + ADP + 1-phosphatidyl-1D-myo-inositol 4,5-bisphosphate (1-16:1, 2-16:1)  (cell envelope)
   Genes: MSS4 or yHAB143_Kazachstania_siamensis@Seq_2674

10. phosphatidylinositol 4-kinase (1-18:0, 2-16:1), cell envelope, EC 2.7.1.67
   ATP + 1-phosphatidyl-1D-myo-inositol (1-18:0, 2-16:1) -> H+ + ADP + 1-phosphatidyl-1D-myo-inositol 4-phosphate (1-18:0, 2-16:1)  (cell envelope)
   Genes: Lachancea_waltii@Seq_3660 or Lachancea_waltii@Seq_4972 or LSB6 or STT4 or yHMPu5000034952_Citeromyces_siamensis@Seq_886

11. PI 4-P 5-kinase (1-18:0, 2-16:1), cell envelope, EC 2.7.1.68
   ATP + 1-phosphatidyl-1D-myo-inositol 4-phosphate (1-18:0, 2-16:1) -> H+ + ADP + 1-phosphatidyl-1D-myo-inositol 4,5-bisphosphate (1-18:0, 2-16:1)  (cell envelope)
   Genes: MSS4 or yHAB143_Kazachstania_siamensis@Seq_2674

12. phosphatidylinositol 4-kinase (1-18:1, 2-16:1), cell envelope, EC 2.7.1.67
   ATP + 1-phosphatidyl-1D-myo-inositol (1-18:1, 2-16:1) -> H+ + ADP + 1-phosphatidyl-1D-myo-inositol 4-phosphate (1-18:1, 2-16:1)  (cell envelope)
   Genes: Lachancea_waltii@Seq_3660 or Lachancea_waltii@Seq_4972 or LSB6 or STT4 or yHMPu5000034952_Citeromyces_siamensis@Seq_886

13. PI 4-P 5-kinase (1-18:1, 2-16:1), cell envelope, EC 2.7.1.68
   ATP + 1-phosphatidyl-1D-myo-inositol 4-phosphate (1-18:1, 2-16:1) -> H+ + ADP + 1-phosphatidyl-1D-myo-inositol 4,5-bisphosphate (1-18:1, 2-16:1)  (cell envelope)
   Genes: MSS4 or yHAB143_Kazachstania_siamensis@Seq_2674

14. phosphatidylinositol 4-kinase (1-16:0, 2-18:1), cell envelope, EC 2.7.1.67
   ATP + 1-phosphatidyl-1D-myo-inositol (1-16:0, 2-18:1) -> H+ + ADP + 1-phosphatidyl-1D-myo-inositol 4-phosphate (1-16:0, 2-18:1)  (cell envelope)
   Genes: Lachancea_waltii@Seq_3660 or Lachancea_waltii@Seq_4972 or LSB6 or STT4 or yHMPu5000034952_Citeromyces_siamensis@Seq_886

15. PI 4-P 5-kinase (1-16:0, 2-18:1), cell envelope, EC 2.7.1.68
   ATP + 1-phosphatidyl-1D-myo-inositol 4-phosphate (1-16:0, 2-18:1) -> H+ + ADP + 1-phosphatidyl-1D-myo-inositol 4,5-bisphosphate (1-16:0, 2-18:1)  (cell envelope)
   Genes: MSS4 or yHAB143_Kazachstania_siamensis@Seq_2674

16. phosphatidylinositol 4-kinase (1-16:1, 2-18:1), cell envelope, EC 2.7.1.67
   ATP + 1-phosphatidyl-1D-myo-inositol (1-16:1, 2-18:1) -> H+ + ADP + 1-phosphatidyl-1D-myo-inositol 4-phosphate (1-16:1, 2-18:1)  (cell envelope)
   Genes: Lachancea_waltii@Seq_3660 or Lachancea_waltii@Seq_4972 or LSB6 or STT4 or yHMPu5000034952_Citeromyces_siamensis@Seq_886

17. PI 4-P 5-kinase (1-16:1, 2-18:1), cell envelope, EC 2.7.1.68
   ATP + 1-phosphatidyl-1D-myo-inositol 4-phosphate (1-16:1, 2-18:1) -> H+ + ADP + 1-phosphatidyl-1D-myo-inositol 4,5-bisphosphate (1-16:1, 2-18:1)  (cell envelope)
   Genes: MSS4 or yHAB143_Kazachstania_siamensis@Seq_2674

18. phosphatidylinositol 4-kinase (1-18:0, 2-18:1), cell envelope, EC 2.7.1.67
   ATP + 1-phosphatidyl-1D-myo-inositol (1-18:0, 2-18:1) -> H+ + ADP + 1-phosphatidyl-1D-myo-inositol 4-phosphate (1-18:0, 2-18:1)  (cell envelope)
   Genes: Lachancea_waltii@Seq_3660 or Lachancea_waltii@Seq_4972 or LSB6 or STT4 or yHMPu5000034952_Citeromyces_siamensis@Seq_886

19. PI 4-P 5-kinase (1-18:0, 2-18:1), cell envelope, EC 2.7.1.68
   ATP + 1-phosphatidyl-1D-myo-inositol 4-phosphate (1-18:0, 2-18:1) -> H+ + ADP + 1-phosphatidyl-1D-myo-inositol 4,5-bisphosphate (1-18:0, 2-18:1)  (cell envelope)
   Genes: MSS4 or yHAB143_Kazachstania_siamensis@Seq_2674

20. phosphatidylinositol 4-kinase (1-18:1, 2-18:1), cell envelope, EC 2.7.1.67
   ATP + 1-phosphatidyl-1D-myo-inositol (1-18:1, 2-18:1) -> H+ + ADP + 1-phosphatidyl-1D-myo-inositol 4-phosphate (1-18:1, 2-18:1)  (cell envelope)
   Genes: Lachancea_waltii@Seq_3660 or Lachancea_waltii@Seq_4972 or LSB6 or STT4 or yHMPu5000034952_Citeromyces_siamensis@Seq_886

21. PI 4-P 5-kinase (1-18:1, 2-18:1), cell envelope, EC 2.7.1.68
   ATP + 1-phosphatidyl-1D-myo-inositol 4-phosphate (1-18:1, 2-18:1) -> H+ + ADP + 1-phosphatidyl-1D-myo-inositol 4,5-bisphosphate (1-18:1, 2-18:1)  (cell envelope)
   Genes: MSS4 or yHAB143_Kazachstania_siamensis@Seq_2674

22. PI 4-P 5-kinase (1-16:0, 2-16:1), nucleus, EC 2.7.1.68
   ATP + 1-phosphatidyl-1D-myo-inositol 4-phosphate (1-16:0, 2-16:1) -> ADP + H+ + 1-phosphatidyl-1D-myo-inositol 4,5-bisphosphate (1-16:0, 2-16:1)  (nucleus)
   Genes: MSS4 or yHAB143_Kazachstania_siamensis@Seq_2674

23. PI 4-P 5-kinase (1-16:1, 2-16:1), nucleus, EC 2.7.1.68
   ATP + 1-phosphatidyl-1D-myo-inositol 4-phosphate (1-16:1, 2-16:1) -> ADP + H+ + 1-phosphatidyl-1D-myo-inositol 4,5-bisphosphate (1-16:1, 2-16:1)  (nucleus)
   Genes: MSS4 or yHAB143_Kazachstania_siamensis@Seq_2674

24. PI 4-P 5-kinase (1-18:0, 2-16:1), nucleus, EC 2.7.1.68
   ATP + 1-phosphatidyl-1D-myo-inositol 4-phosphate (1-18:0, 2-16:1) -> ADP + H+ + 1-phosphatidyl-1D-myo-inositol 4,5-bisphosphate (1-18:0, 2-16:1)  (nucleus)
   Genes: MSS4 or yHAB143_Kazachstania_siamensis@Seq_2674

25. PI 4-P 5-kinase (1-18:1, 2-16:1), nucleus, EC 2.7.1.68
   ATP + 1-phosphatidyl-1D-myo-inositol 4-phosphate (1-18:1, 2-16:1) -> ADP + H+ + 1-phosphatidyl-1D-myo-inositol 4,5-bisphosphate (1-18:1, 2-16:1)  (nucleus)
   Genes: MSS4 or yHAB143_Kazachstania_siamensis@Seq_2674

26. PI 4-P 5-kinase (1-16:0, 2-18:1), nucleus, EC 2.7.1.68
   ATP + 1-phosphatidyl-1D-myo-inositol 4-phosphate (1-16:0, 2-18:1) -> ADP + H+ + 1-phosphatidyl-1D-myo-inositol 4,5-bisphosphate (1-16:0, 2-18:1)  (nucleus)
   Genes: MSS4 or yHAB143_Kazachstania_siamensis@Seq_2674

27. PI 4-P 5-kinase (1-16:1, 2-18:1), nucleus, EC 2.7.1.68
   ATP + 1-phosphatidyl-1D-myo-inositol 4-phosphate (1-16:1, 2-18:1) -> ADP + H+ + 1-phosphatidyl-1D-myo-inositol 4,5-bisphosphate (1-16:1, 2-18:1)  (nucleus)
   Genes: MSS4 or yHAB143_Kazachstania_siamensis@Seq_2674

28. PI 4-P 5-kinase (1-18:0, 2-18:1), nucleus, EC 2.7.1.68
   ATP + 1-phosphatidyl-1D-myo-inositol 4-phosphate (1-18:0, 2-18:1) -> ADP + H+ + 1-phosphatidyl-1D-myo-inositol 4,5-bisphosphate (1-18:0, 2-18:1)  (nucleus)
   Genes: MSS4 or yHAB143_Kazachstania_siamensis@Seq_2674

29. PI 4-P 5-kinase (1-18:1, 2-18:1), nucleus, EC 2.7.1.68
   ATP + 1-phosphatidyl-1D-myo-inositol 4-phosphate (1-18:1, 2-18:1) -> ADP + H+ + 1-phosphatidyl-1D-myo-inositol 4,5-bisphosphate (1-18:1, 2-18:1)  (nucleus)
   Genes: MSS4 or yHAB143_Kazachstania_siamensis@Seq_2674

Genes: Metschnikowia_matae_maris@Seq_7002, Nakaseomyces_nivariensis@Seq_1457, ELO2, GSC2, yHAB134_Kazachstania_turicensis@Seq_4798, yHAB153_Kazachstania_rosinii@Seq_4302, yHMPu5000034631_Martiniozyma_abiesophila@Seq_2206, yHMPu5000034946_Ambrosiozyma_oregonensis@Seq_4955, yHMPu5000035665_Middelhovenomyces_tepae@Seq_3899, yHMPu5000035675_Kregervanrija_fluxuum@Seq_3434, CTA1, yHAB166_Kazachstania_yakushimaensis@Seq_1553, yHMPu5000035261_Candida_ponderosae@Seq_2927, GPD2, Tetrapisispora_phaffii@Seq_3684, YGL039W, GRE3, yHAB159_Kazachstania_solicola@Seq_1424, yHAB160_Kazachstania_kunashirensis@Seq_5180, yHMPu5000026142_Citeromyces_matritensis@Seq_4894, yHMPu5000035046_Barnettozyma_populi@Seq_3049, Lachancea_waltii@Seq_3660, Lachancea_waltii@Seq_4972, LSB6, STT4, yHMPu5000034952_Citeromyces_siamensis@Seq_886, MSS4, yHAB143_Kazachstania_siamensis@Seq_2674

Subsystem: MAPK signaling pathway - yeast